Organism: Photobacterium frigidiphilum. Proteins placed by automatic annotation (unreviewed entries).

Sub-pathway: AMP from ADP
Step 1 of 1: adenylate kinase (EC 2.7.4.3). Genes: adk (C9J12_01185, A0A2T3JR80)
  AMP + ATP = 2 ADP [RHEA:12973]

Sub-pathway: AMP from adenine
Step 1 of 1: adenine phosphoribosyltransferase (EC 2.4.2.7). Genes: apt (C9J12_01225, A0A2T3JR92)
  AMP + diphosphate = 5-phospho-alpha-D-ribose 1-diphosphate + adenine [RHEA:16609]

Pathway: AMP biosynthesis via salvage pathway (purine metabolism) in Photobacterium frigidiphilum.
